# Cell wall organisation > pectin > rhamnogalacturonan I > biosynthesis

Organism: Digitaria exilis
Source: MapMan bin assignment (PLAZA 5.0)

Cell wall organisation > pectin > rhamnogalacturonan I > biosynthesis > rhamnosyltransferase (1):
Dexi2B01G0019350

Cell wall organisation > pectin > rhamnogalacturonan I > biosynthesis > beta-1,4-galactosyltransferase (6):
- Dexi1A01G0025170
- Dexi1B01G0024020
- Dexi4A01G0013030
- Dexi4A01G0018020
- Dexi4B01G0013030
- Dexi4B01G0017600

Identifier: 21.3.2.1
Parent bin: Cell wall organisation > pectin > rhamnogalacturonan I
Child terms with annotated genes: Cell wall organisation > pectin > rhamnogalacturonan I > biosynthesis > rhamnosyltransferase (1); Cell wall organisation > pectin > rhamnogalacturonan I > biosynthesis > beta-1,4-galactosyltransferase (6)
